S-adenosyl-L-methionine biosynthesis in Saccharopolyspora dendranthemae

Class: Amino-acid biosynthesis. Proteins placed by automatic annotation (unreviewed entries).

Sub-pathway: S-adenosyl-L-methionine from L-methionine
Step 1 of 1: methionine adenosyltransferase (EC 2.5.1.6). Genes: metK (FHU35_121228, A0A561UA45), metK (FHU35_11940, A0A561V9M2)
  L-methionine + ATP + H2O = S-adenosyl-L-methionine + phosphate + diphosphate [RHEA:21080]

Not placed at a step:
Other members. Genes: FHU35_121237 (A0A561UA54)
